Organism: Corynebacterium phoceense. Proteins placed by automatic annotation (unreviewed entries).

Member: phosphatidylglycerol--prolipoprotein diacylglyceryl transferase (EC 2.5.1.145). Genes: lgt (EJK80_00645, A0A540RB48)
  L-cysteinyl-[prolipoprotein] + a 1,2-diacyl-sn-glycero-3-phospho-(1'-sn-glycerol) = an S-1,2-diacyl-sn-glyceryl-L-cysteinyl-[prolipoprotein] + sn-glycerol 1-phosphate + H(+) [RHEA:56712]

Pathway: lipoprotein biosynthesis (diacylglyceryl transfer) (protein modification) in Corynebacterium phoceense.
